D-ribose degradation in Anopheles christyi

Class: Carbohydrate metabolism. Proteins placed by automatic annotation (unreviewed entries).

Sub-pathway: D-ribose 5-phosphate from beta-D-ribopyranose
Step 2 of 2: ribokinase (EC 2.7.1.15). Genes: ACHR003638 (A0A182JYQ6)
  D-ribose + ATP = D-ribose 5-phosphate + ADP + H(+) [RHEA:13697]
